# cAMP signaling pathway - Lynx rufus (bobcat)
KEGG pathway lruf04024
Organism: Lynx rufus (bobcat) (Eukaryotes > Animals > Mammals > Carnivora)
Projected from a reference pathway through KEGG orthologs, so not all of it need apply to this organism.
Class: Environmental Information Processing > Signal transduction

[Interactions and regulation (reference wiring, genes placed by orthology)]
* Prostaglandin I2 activates ADRB1 group (ADRB1, ADRB2, DRD1, DRD5, ADORA2A, HTR4, HTR6, PTGER2, ADCYAP1R1, CRHR1, CRHR2, LHCGR, TSHR, MC2R, GLP1R, GPR119, FSHR, GIPR, NPR1).
* ADRB1 group activates GNAS/124503255 [GNAS].
* GNAS/124503255 [GNAS] activates ADCY1 group (ADCY1, ADCY2, ADCY3, ADCY4, ADCY5, ADCY6, ADCY7, ADCY8, ADCY9).
* ADCY1 group activates 3',5'-Cyclic AMP.
* 3',5'-Cyclic AMP activates HCN2/HCN4, CNGA1 group (CNGA1, CNGA2, CNGA3, CNGA4, CNGB1, CNGB3), RAPGEF3/RAPGEF4, PRKACB/PRKACA and POPDC1/POPDC2/POPDC3.
* RAPGEF3/RAPGEF4 activates RRAS/RRAS2, MAPK8/MAPK9/MAPK10 and RAP1A/RAP1B.
* RRAS/RRAS2 activates PLD2/PLD1 and PLCE1.
* PLCE1 activates Diacylglycerol and D-myo-Inositol 1,4,5-trisphosphate.
* PLD2/PLD1 activates Phosphatidate.
* RAP1A/RAP1B activates PLCE1, TIAM1, VAV3/VAV2/VAV1, ARAP3, AFDN, PIK3CD group (PIK3CD, PIK3CB, PIK3CA, PIK3R3, PIK3R1, PIK3R2), BRAF and RAF1.
* VAV3/VAV2/VAV1 activates RAC1/RAC2/RAC3.
* RAC1/RAC2/RAC3 activates PAK1.
* TIAM1 activates RAC1/RAC2/RAC3.
* ARAP3 inhibits RHOA.
* BRAF activates MAP2K1/MAP2K2 by phosphorylation.
* MAP2K1/MAP2K2 activates MAPK3/MAPK1 by phosphorylation.
* MAPK3/MAPK1 activates CREB1 group (CREB1, CREB3, CREB3L1, CREB3L4, CREB3L2, CREB3L3, CREB5) by phosphorylation.
* CREB1 group induces expression of BDNF, FOS and JUN.
* RAF1 activates MAP2K1/MAP2K2 by phosphorylation.
* PIK3CD group indirectly activates AKT3/AKT2/AKT1.
* PRKACB/PRKACA activates SOX9 and ORAI1.
* PRKACB/PRKACA inhibits BAD, RHOA, NFATC1, GLI3 and RAF1 by phosphorylation.
* PRKACB/PRKACA activates PPP1R1B, the complex of EP300/CREBBP + CREB1 group, the complex of NFKB1/RELA + NFKBIA, PPARA, PLN, RYR2, GRIN1 group (GRIN1, GRIN2A, GRIN2B, GRIN2C, GRIN2D, GRIN3A, GRIN3B), GRIA1 group (GRIA1, GRIA2, GRIA3, GRIA4), CFTR, FXYD1, SLC9A1, ATP2B1 group (ATP2B1, ATP2B4, ATP2B2, ATP2B3), CACNA1C group (CACNA1C, CACNA1D, CACNA1F, CACNA1S), PDE3A group (PDE3A, PDE3B, PDE4B, PDE10A), LIPE and TNNI3 by phosphorylation.
* PPP1R1B inhibits PPP1CB/PPP1CA/PPP1CC.
* PPP1CB/PPP1CA/PPP1CC inhibits CREB1 group.
* GLI3 induces expression of GLI1, PTCH1 and HHIP.
* NFATC1 induces expression of F2R.
* PPARA induces expression of ACOX1/ACOX3.
* SOX9 induces expression of AMH.
* RHOA activates ROCK1/ROCK2.
* ROCK1/ROCK2 inhibits PPP1R12A by phosphorylation.
* PPP1R12A inhibits MYL9 by dephosphorylation.
* FXYD1 binds ATP1A3 group (ATP1A3, ATP1A1, ATP1B1, ATP1B4, ATP1B2, ATP1B3, FXYD2, 124521784 [ATP1A], 124521786 [ATP1A]).
* POPDC1/POPDC2/POPDC3 binds KCNK2.
* Oleoylethanolamide activates ADRB1 group.
* L-Adrenaline activates ADRB1 group and ADRB2 group (ADRB2, HTR1D, HTR1A, CHRM1, CHRM2, DRD2, GABBR2, GABBR1, ADORA1, EDNRA, NPY1R, SSTR1, SSTR2, HCAR1, HCAR2, FFAR2, SUCNR1, PTGER3, OXTR, GHSR).
* ADRB2 group activates GNAI3/GNAI2/GNAI1.
* GNAI3/GNAI2/GNAI1 inhibits ADCY1 group.
* VIP activates ADRB1 group.
* GCG activates ADRB1 group.
* GPHA2/GPHB5 activates ADRB1 group.
* L-Noradrenaline activates ADRB1 group and ADRB2 group.
* CGA activates ADRB1 group.
* GIP activates ADRB1 group.
* NPPA activates ADRB1 group.
* CRH activates ADRB1 group.
* CGA/124506003 [FSHB] activates ADRB1 group.
* ADCYAP1 activates ADRB1 group.
* POMC activates ADRB1 group.
* CGA/LHB activates ADRB1 group.
* Serotonin activates ADRB1 group and ADRB2 group.
* HCO3- activates ADCY10/124528539 [ADCY10].
* ADCY10/124528539 [ADCY10] activates 3',5'-Cyclic AMP.
* Calcium cation activates ADCY10/124528539 [ADCY10].
* Dopamine activates ADRB1 group and ADRB2 group.
* 3-Hydroxyoctanoate activates ADRB2 group.
* 4-Aminobutanoate activates ADRB2 group.
* EDN1/EDN3 activates ADRB2 group.
* (S)-Lactate activates ADRB2 group.
* SST activates ADRB2 group.
* Adenosine activates ADRB1 group and ADRB2 group.
* Acetylcholine activates ADRB2 group.
* (R)-3-Hydroxybutanoate activates ADRB2 group.
* Succinate activates ADRB2 group.
* Prostaglandin E2 activates ADRB1 group and ADRB2 group.
* NPY activates ADRB2 group.
* GHRL activates ADRB2 group.
* OXT activates ADRB2 group.
* Calcium cation activates CALM2 group (CALM2, CALML4, CALM3, CALM1, CALML6, 124502502 [CALM], 124502628 [CALM]).
* CALM2 group activates ADCY1 group.
* CAMK2G group (CAMK2G, CAMK2D, CAMK2A, CAMK2B, CAMK4) inhibits ADCY1 group.
* CAMK2G group inhibits PDE3A group by phosphorylation.
* NFKB1/RELA induces expression of AMH.

[Genes]
* ACOX1 (124513399): acyl-CoA oxidase [K00232; EC 1.3.3.6]
* ACOX3 (124522636): acyl-CoA oxidase [K00232; EC 1.3.3.6]
* PIK3CD (124514827): phosphatidylinositol-4,5-bisphosphate 3-kinase catalytic subunit alpha/beta/delta [K00922; EC 2.7.1.153]
* PIK3CB (124525968): phosphatidylinositol-4,5-bisphosphate 3-kinase catalytic subunit alpha/beta/delta [K00922; EC 2.7.1.153]
* PIK3CA (124527077): phosphatidylinositol-4,5-bisphosphate 3-kinase catalytic subunit alpha/beta/delta [K00922; EC 2.7.1.153]
* PLD2 (124519573): phospholipase D2 isoform X1 [K01115; EC 3.1.4.4]
* PLD1 (124525987): phospholipase D1 isoform X1 [K01115; EC 3.1.4.4]
* FXYD2 (124505287): sodium/potassium-transporting ATPase subunit gamma-like [K01538]
* ATP1A3 (124511730): sodium/potassium-transporting ATPase subunit alpha-3 [K01539; EC 7.2.2.13]
* ATP1A1 (124514655): sodium/potassium-transporting ATPase subunit alpha-1 isoform X1 [K01539; EC 7.2.2.13]
* 124521784: sodium/potassium-transporting ATPase subunit alpha-4 [K01539; EC 7.2.2.13]
* 124521786: sodium/potassium-transporting ATPase subunit alpha-2 [K01539; EC 7.2.2.13]
* ATP1B1 (124510240): sodium/potassium-transporting ATPase subunit beta-1 [K01540]
* ATP1B4 (124513979): protein ATP1B4 [K01540]
* ATP1B2 (124519654): sodium/potassium-transporting ATPase subunit beta-2 [K01540]
* ATP1B3 (124526389): sodium/potassium-transporting ATPase subunit beta-3-like [K01540]
* BAD (124505120): Bcl-2-antagonist of cell death [K02158]
* 124502502: calmodulin-like protein 3 [K02183]
* 124502628: calmodulin-like [K02183]
* CALM2 (124503379): calmodulin-1 [K02183]
* CALML4 (124508455): LOW QUALITY PROTEIN: calmodulin-like protein 4 [K02183]
* CALM3 (124510996): calmodulin-1 [K02183]
* CALM1 (124512578): calmodulin-1 [K02183]
* CALML6 (124514424): LOW QUALITY PROTEIN: calmodulin-like protein 6 [K02183]
* NFKB1 (124520800): nuclear factor NF-kappa-B p105 subunit [K02580]
* PIK3R3 (124514527): phosphoinositide-3-kinase regulatory subunit alpha/beta/delta [K02649]
* PIK3R1 (124517840): phosphoinositide-3-kinase regulatory subunit alpha/beta/delta [K02649]
* PIK3R2 (124523730): phosphoinositide-3-kinase regulatory subunit alpha/beta/delta [K02649]
* F2R (124518259): coagulation factor II (thrombin) receptor [K03914]
* CHRM1 (124506424): muscarinic acetylcholine receptor M1 [K04129]
* CHRM2 (124525022): muscarinic acetylcholine receptor M2 [K04130]
* ADRB1 (124507154): adrenergic receptor beta-1 [K04141]
* ADRB2 (124521571): adrenergic receptor beta-2 [K04142]
* DRD1 (124506839): dopamine receptor D1 [K04144]
* DRD2 (124505712): dopamine receptor D2 [K04145]
* HTR1D (124516600): 5-hydroxytryptamine receptor 1D [K04153]
* HTR1A (124517639): 5-hydroxytryptamine receptor 1A [K04153]
* HTR4 (124510179): 5-hydroxytryptamine receptor 4 [K04160]
* HTR6 (124514627): 5-hydroxytryptamine receptor 6 [K04162]
* EDNRA (124520812): endothelin receptor type A [K04197]
* MC2R (124519783): melanocortin 2 receptor [K04200]
* NPY1R (124519921): neuropeptide Y receptor type 1 [K04204]
* SSTR1 (124508221): somatostatin receptor 1 [K04217]
* SSTR2 (124513464): somatostatin receptor 2 [K04218]
* OXTR (124524993): oxytocin receptor [K04229]
* FSHR (124503907): follicle stimulating hormone receptor [K04247]
* LHCGR (124504196): lutropin-choriogonadotropic hormone receptor [K04248]
* TSHR (124512324): thyrotropin receptor [K04249]
* PTGER2 (124512192): prostaglandin E receptor 2 [K04259]
* PTGER3 (124516345): prostaglandin E receptor 3 [K04260]
* ADORA1 (124510399): adenosine receptor A1 [K04265]
* ADORA2A (124518251): adenosine receptor A2a [K04266]
* GHSR (124525928): growth hormone secretagogue receptor [K04284]
* FFAR2 (124511229): free fatty acid receptor 2-like [K04328]
* PRKACB (124514583): cAMP-dependent protein kinase catalytic subunit beta isoform X1 [K04345; EC 2.7.11.11]
* PRKACA (124524048): cAMP-dependent protein kinase catalytic subunit alpha isoform X1 [K04345; EC 2.7.11.11]
* RAPGEF4 (124515318): Rap guanine nucleotide exchange factor 4 [K04351]
* RAP1A (124516472): Ras-related protein Rap-1A [K04353]
* BDNF (124504727): brain-derived neurotrophic factor [K04355]
* BRAF (124524722): serine/threonine-protein kinase B-raf isoform X1 [K04365; EC 2.7.11.1]
* RAF1 (124523760): RAF proto-oncogene serine/threonine-protein kinase isoform X1 [K04366; EC 2.7.11.1]
* MAP2K1 (124508471): dual specificity mitogen-activated protein kinase kinase 1 [K04368; EC 2.7.12.2]
* MAP2K2 (124524782): dual specificity mitogen-activated protein kinase kinase 2 isoform X1 [K04369; EC 2.7.12.2]
* MAPK3 (124517731): mitogen-activated protein kinase 3 isoform X1 [K04371; EC 2.7.11.24]
* MAPK1 (124519861): mitogen-activated protein kinase 1 [K04371; EC 2.7.11.24]
* FOS (124512631): proto-oncogene protein c-fos [K04379]
* RAC1 (124519305): Ras-related C3 botulinum toxin substrate 1 [K04392]
* PAK1 (124504646): serine/threonine-protein kinase PAK 1 [K04409; EC 2.7.11.1]
* MAPK8 (124506951): mitogen-activated protein kinase 8 isoform X1 [K04440; EC 2.7.11.24]
* MAPK9 (124514653): mitogen-activated protein kinase 9 isoform X1 [K04440; EC 2.7.11.24]
* MAPK10 (124520648): mitogen-activated protein kinase 10 isoform X1 [K04440; EC 2.7.11.24]
* NFATC1 (124516980): nuclear factor of activated T-cells, cytoplasmic 1 [K04446]
* JUN (124516273): transcription factor AP-1 [K04448]
* AKT3 (124510270): RAC-gamma serine/threonine-protein kinase isoform X1 [K04456; EC 2.7.11.1]
* AKT2 (124511119): RAC-beta serine/threonine-protein kinase [K04456; EC 2.7.11.1]
* AKT1 (124512474): RAC-alpha serine/threonine-protein kinase [K04456; EC 2.7.11.1]
* EP300 (124501617): histone acetyltransferase p300 [K04498; EC 2.3.1.48]
* CREBBP (124517735): CREB-binding protein isoform X1 [K04498; EC 2.3.1.48]
* RHOA (124523904): Ras homolog gene family, member A [K04513]
* ROCK1 (124517572): rho-associated protein kinase 1 isoform X1 [K04514; EC 2.7.11.39]
* CAMK2G (124506916): calcium/calmodulin-dependent protein kinase type II subunit gamma isoform X1 [K04515; EC 2.7.11.17]
* CAMK2D (124520612): calcium/calmodulin-dependent protein kinase type II subunit delta isoform X1 [K04515; EC 2.7.11.17]
* CAMK2A (124521364): calcium/calmodulin-dependent protein kinase type II subunit alpha-like [K04515; EC 2.7.11.17]
* CAMK2B (124524655): calcium/calmodulin-dependent protein kinase type II subunit beta [K04515; EC 2.7.11.17]
* CRHR1 (124512837): corticotropin releasing hormone receptor 1 [K04578]
* CRHR2 (124524553): corticotropin releasing hormone receptor 2 [K04579]
* GIPR (124510728): gastric inhibitory polypeptide receptor [K04580]
* GLP1R (124529007): glucagon-like peptide 1 receptor [K04581]
* ADCYAP1R1 (124524314): pituitary adenylate cyclase-activating polypeptide type I receptor [K04587]
* GABBR2 (124502272): gamma-aminobutyric acid type B receptor subunit 2 [K04615]
* GABBR1 (124528989): gamma-aminobutyric acid type B receptor subunit 1 [K04615]
* GNAI3 (124514443): guanine nucleotide-binding protein G(i) subunit alpha [K04630]
* GNAI2 (124523010): guanine nucleotide-binding protein G(i) subunit alpha [K04630]
* GNAI1 (124524167): guanine nucleotide-binding protein G(i) subunit alpha [K04630]
* GNAS (124503012): guanine nucleotide-binding protein G(s) subunit alpha [K04632]
* 124503255: guanine nucleotide-binding protein G(s) subunit alpha [K04632]
* AMH (124523962): anti-mullerian hormone [K04665]
* NFKBIA (124508912): NF-kappa-B inhibitor alpha [K04734]
* RELA (124504954): transcription factor p65 [K04735]
* CACNA1C (124501399): voltage-dependent calcium channel L type alpha-1C [K04850]
* CACNA1D (124522821): voltage-dependent calcium channel L type alpha-1D [K04851]
* CACNA1F (124509536): voltage-dependent calcium channel L type alpha-1F [K04853]
* CACNA1S (124510409): voltage-dependent calcium channel L type alpha-1S [K04857]
* KCNK2 (124510125): potassium channel subfamily K member 2 [K04913]
* CNGA1 (124521321): cyclic nucleotide gated channel alpha 1 [K04948]
* CNGA2 (124525389): cyclic nucleotide gated channel alpha 2 [K04949]
* CNGA3 (124502914): cyclic nucleotide gated channel alpha 3 [K04950]
* CNGA4 (124504718): cyclic nucleotide gated channel alpha 4 [K04951]
* CNGB1 (124511857): cyclic nucleotide gated channel beta 1 [K04952]
* CNGB3 (124507447): cyclic nucleotide gated channel beta 3 [K04953]
* HCN2 (124527654): hyperpolarization activated cyclic nucleotide-gated potassium channel 2 [K04955]
* HCN4 (124508025): hyperpolarization activated cyclic nucleotide-gated potassium channel 4 [K04957]
* RYR2 (124518647): ryanodine receptor 2 [K04962]
* CFTR (124524870): cystic fibrosis transmembrane conductance regulator [K05031; EC 5.6.1.6]
* GRIA1 (124507151): glutamate receptor 1 isoform X1 [K05197]
* GRIA2 (124520524): glutamate receptor 2 isoform X1 [K05198]
* GRIA3 (124513900): glutamate receptor 3 [K05199]
* GRIA4 (124505206): glutamate receptor 4 isoform X1 [K05200]
* GRIN1 (124522398): glutamate receptor ionotropic, NMDA 1 [K05208]
* GRIN2A (124517962): glutamate receptor ionotropic, NMDA 2A [K05209]
* GRIN2B (124502547): glutamate receptor ionotropic, NMDA 2B [K05210]
* GRIN2C (124513155): glutamate receptor ionotropic, NMDA 2C [K05211]
* GRIN2D (124510950): glutamate receptor ionotropic, NMDA 2D [K05212]
* GRIN3A (124502492): glutamate receptor ionotropic, NMDA 3A [K05213]
* GRIN3B (124527681): glutamate receptor ionotropic, NMDA 3B [K05214]
* EDN3 (124502996): endothelin-3 [K05227]
* POMC (124504250): pro-opiomelanocortin [K05228]
* NPY (124522888): neuropeptide Y [K05232]
* SST (124526101): somatostatin [K05237]
* OXT (124504187): oxytocin-neurophysin 1 [K05243]
* 124506003: follitropin subunit beta [K05250]
* GHRL (124524702): ghrelin [K05254]
* CRH (124507690): corticotropin-releasing hormone [K05256]
* GIP (124512812): gastric inhibitory polypeptide [K05258]
* GCG (124514442): glucagon [K05259]
* ADCYAP1 (124517567): pituitary adenylate cyclase-activating polypeptide [K05262]
* VIP (124528112): vasoactive intestinal peptide [K05264]
* ABCC4 (124513256): ATP-binding cassette sub-family C member 4 isoform X1 [K05673]
* AFDN (124522007): afadin [K05702]
* VAV3 (124516558): guanine nucleotide exchange factor VAV [K05730]
* VAV2 (124522388): guanine nucleotide exchange factor VAV [K05730]
* VAV1 (124524673): guanine nucleotide exchange factor VAV [K05730]
* TIAM1 (124526864): rho guanine nucleotide exchange factor TIAM1 isoform X1 [K05731]
* SLC9A1 (124514790): sodium/hydrogen exchanger 1 [K05742]
* DRD5 (124520049): dopamine receptor D5 [K05840]
* ATP2B1 (124502099): P-type Ca2+ transporter type 2B [K05850; EC 7.2.2.10]
* ATP2B4 (124510001): P-type Ca2+ transporter type 2B [K05850; EC 7.2.2.10]
* ATP2B2 (124524355): P-type Ca2+ transporter type 2B [K05850; EC 7.2.2.10]
* ATP2B3 (124525864): P-type Ca2+ transporter type 2B [K05850; EC 7.2.2.10]
* PLN (124528700): phospholamban [K05852]
* ATP2A3 (124512936): P-type Ca2+ transporter type 2A [K05853; EC 7.2.2.10]
* ATP2A1 (124517693): P-type Ca2+ transporter type 2A [K05853; EC 7.2.2.10]
* ATP2A2 (124518303): P-type Ca2+ transporter type 2A [K05853; EC 7.2.2.10]
* PLCE1 (124506204): phosphatidylinositol phospholipase C, epsilon [K05860; EC 3.1.4.11]
* CAMK4 (124519754): calcium/calmodulin-dependent protein kinase type IV [K05869; EC 2.7.11.17]
* CREB1 (124516566): cyclic AMP-responsive element-binding protein 1 [K05870]
* PTCH1 (124529241): protein patched homolog 1 [K06225]
* GLI3 (124524721): transcriptional activator GLI3 [K06230]
* HHIP (124520992): hedgehog-interacting protein [K06231]
* PPP1CB (124502925): serine\/threonine-protein phosphatase PP1-beta catalytic subunit [K06269; EC 3.1.3.16]
* PPP1CA (124504709): serine\/threonine-protein phosphatase PP1-alpha catalytic subunit [K06269; EC 3.1.3.16]
* PPP1CC (124518235): serine\/threonine-protein phosphatase PP1-gamma catalytic subunit [K06269; EC 3.1.3.16]
* PPP1R12A (124501034): protein phosphatase 1 regulatory subunit 12A isoform X1 [K06270]
* LIPE (124511087): hormone-sensitive lipase [K07188; EC 3.1.1.79]
* PPARA (124502565): peroxisome proliferator-activated receptor alpha [K07294]
* RRAS (124510904): Ras-related protein R-Ras [K07829]
* RRAS2 (124504915): Ras-related protein R-Ras2 [K07830]
* RAP1B (124502483): Ras-related protein Rap-1B [K07836]
* RAC2 (124501030): Ras-related C3 botulinum toxin substrate 2 [K07860]
* RAC3 (124522479): Ras-related C3 botulinum toxin substrate 3 [K07861]
* RAPGEF3 (124502372): Rap guanine nucleotide exchange factor 3 [K08014]
* ADCY1 (124524637): adenylate cyclase 1 [K08041; EC 4.6.1.1]
* ADCY2 (124508049): adenylate cyclase 2 [K08042; EC 4.6.1.1]
* ADCY3 (124503617): adenylate cyclase 3 [K08043; EC 4.6.1.1]
* ADCY4 (124508863): adenylate cyclase 4 [K08044; EC 4.6.1.1]
* ADCY5 (124526579): adenylate cyclase 5 [K08045; EC 4.6.1.1]
* ADCY6 (124501854): adenylate cyclase 6 [K08046; EC 4.6.1.1]
* ADCY7 (124511307): adenylate cyclase 7 [K08047; EC 4.6.1.1]
* ADCY8 (124507481): adenylate cyclase 8 [K08048; EC 4.6.1.1]
* ADCY9 (124517827): adenylate cyclase 9 [K08049; EC 4.6.1.1]
* HCAR1 (124518141): hydroxycarboxylic acid receptor 1 [K08401]
* HCAR2 (124518243): hydroxycarboxylic acid receptor 2/3 [K08402]
* GPR119 (124513926): glucose-dependent insulinotropic receptor [K08424]
* LHB (124510923): lutropin subunit beta [K08521]
* CGA (124528957): glycoprotein hormones alpha chain [K08522]
* CREB5 (124524308): cyclic AMP-responsive element-binding protein 5 [K09047]
* CREB3 (124501745): cyclic AMP-responsive element-binding protein 3 [K09048]
* CREB3L1 (124506275): cyclic AMP-responsive element-binding protein 3 [K09048]
* CREB3L4 (124521809): cyclic AMP-responsive element-binding protein 3 [K09048]
* CREB3L2 (124523866): cyclic AMP-responsive element-binding protein 3 [K09048]
* CREB3L3 (124524408): cyclic AMP-responsive element-binding protein 3 [K09048]
* SUCNR1 (124526511): succinate receptor 1 [K10042]
* ADCY10 (124510468): adenylate cyclase 10 [K11265; EC 4.6.1.1]
* 124528539: adenylate cyclase 10 [K11265; EC 4.6.1.1]
* TNNI3 (124527752): troponin I, cardiac muscle isoform X1 [K12044]
* NPR1 (124521832): atrial natriuretic peptide receptor 1 [K12323; EC 4.6.1.2]
* NPPA (124514414): natriuretic peptide A [K12334]
* ARAP3 (124516904): Arf-GAP with Rho-GAP domain, ANK repeat and PH domain-containing protein 3 [K12490]
* MYL9 (124503723): myosin regulatory light polypeptide 9 isoform X1 [K12755]
* PDE4B (124515720): cAMP-specific 3',5'-cyclic phosphodiesterase 4B isoform X1 [K13293; EC 3.1.4.53]
* PDE3B (124504956): cGMP-inhibited 3',5'-cyclic phosphodiesterase B [K13296; EC 3.1.4.17]
* FXYD1 (124511759): FXYD domain-containing ion transport regulator 1 [K13360]
* PPP1R1B (124513137): protein phosphatase 1 regulatory subunit 1B [K15494]
* ORAI1 (124518293): calcium release-activated calcium channel protein 1 [K16056]
* EDN1 (124528998): endothelin-1 [K16366]
* GLI1 (124501321): zinc finger protein GLI1 isoform X1 [K16797]
* ROCK2 (124504219): rho-associated protein kinase 2 [K17388; EC 2.7.11.39]
* SOX9 (124513619): transcription factor SOX9 (SOX group E) [K18435]
* PDE10A (124521985): cAMP and cAMP-inhibited cGMP 3',5'-cyclic phosphodiesterase 10 [K18438; EC 3.1.4.17, 3.1.4.35]
* PDE3A (124502072): cGMP-inhibited 3',5'-cyclic phosphodiesterase A [K19021; EC 3.1.4.17]
* POPDC1 (124527946): blood vessel epicardial substance [K21108]
* GPHA2 (124506109): glycoprotein hormone alpha-2 [K25483]
* GPHB5 (124512285): glycoprotein hormone beta-5 [K25484]
* POPDC2 (124526986): popeye domain-containing protein 2 [K26206]
* POPDC3 (124528097): popeye domain-containing protein 3 [K26207]
